Organism: Chromohalobacter salexigens DSM 3043, genome GCF_000055785.1 (Gammaproteobacteria); 12 of 21 orthologous groups of one pathway present.

- SUI1, Translation initiation factor 1 (eIF-1/SUI1) (COG0023): CSAL_RS01340 (WP_011505576.1, 124 aa)
- TufA, Translation elongation factor EF-Tu, a GTPase (COG0050): CSAL_RS02145 (WP_011505727.1, 397 aa)
- Pth, Peptidyl-tRNA hydrolase (COG0193; EC 3.1.1.29): CSAL_RS07750 (WP_011506821.1, 194 aa)
- PrfA, Protein chain release factor RF1 (COG0216): CSAL_RS07790 (WP_011506828.1, 361 aa)
- Efp, Translation elongation factor P (EF-P)/translation initiation factor 5A (eIF-5A) (COG0231): CSAL_RS12825 (WP_011507824.1, 188 aa)
- Tsf, Translation elongation factor EF-Ts (COG0264): CSAL_RS02920 (WP_011505872.1, 289 aa)
- InfC, Translation initiation factor IF-3 (COG0290): CSAL_RS09125 (WP_083831097.1, 179 aa)
- InfA, Translation initiation factor IF-1 (COG0361): CSAL_RS12375 (WP_011507732.1, 72 aa)
- FusA, Translation elongation factor EF-G, a GTPase (COG0480): CSAL_RS02140 (WP_011505726.1, 706 aa)
- InfB, Translation initiation factor IF-2, a GTPase (COG0532): CSAL_RS15565 (WP_011508364.1, 843 aa)
- PrfB, Protein chain release factor PrfB (COG1186): CSAL_RS00870 (WP_011505483.1, 137 aa), CSAL_RS17525 (WP_148266839.1, 365 aa)
- PrfC, Peptide chain release factor RF-3 (COG4108): CSAL_RS09285 (WP_043558286.1, 529 aa)
Not found in this genome: SUI2 (COG1093), GCD2 (COG1184), eRF1 (COG1503), GCD7 (COG1601), TIF6 (COG1976), EFB1 (COG2092), SelB (COG3276), TEF1 (COG5256), GCD11 (COG5257)

Pathway or system: Translation factors.
